IMP biosynthesis via de novo pathway in Pararhodobacter oceanensis

Class: Purine metabolism. Proteins placed by automatic annotation (unreviewed entries).

Sub-pathway: IMP from 5-formamido-1-(5-phospho-D-ribosyl)imidazole-4-carboxamide
Step 1 of 1: IMP cyclohydrolase (EC 3.5.4.10); phosphoribosylaminoimidazolecarboxamide formyltransferase (EC 2.1.2.3). Genes: purH (DDE20_15500, A0A2T8HR59)
  IMP + H2O = 5-formamido-1-(5-phospho-D-ribosyl)imidazole-4-carboxamide [RHEA:18445]
  (6R)-10-formyltetrahydrofolate + 5-amino-1-(5-phospho-beta-D-ribosyl)imidazole-4-carboxamide = 5-formamido-1-(5-phospho-D-ribosyl)imidazole-4-carboxamide + (6S)-5,6,7,8-tetrahydrofolate [RHEA:22192]

Sub-pathway: N(1)-(5-phospho-D-ribosyl)glycinamide from 5-phospho-alpha-D-ribose 1-diphosphate
Step 1 of 2: amidophosphoribosyltransferase (EC 2.4.2.14). Genes: purF (DDE20_10105, A0A2T8HSX4)
  5-phospho-beta-D-ribosylamine + L-glutamate + diphosphate = 5-phospho-alpha-D-ribose 1-diphosphate + L-glutamine + H2O [RHEA:14905]
Step 2 of 2: phosphoribosylamine--glycine ligase (EC 6.3.4.13). Genes: purD (DDE20_08675, A0A2T8HUL3)
  5-phospho-beta-D-ribosylamine + glycine + ATP = N(1)-(5-phospho-beta-D-ribosyl)glycinamide + ADP + phosphate + H(+) [RHEA:17453]

Sub-pathway: N(2)-formyl-N(1)-(5-phospho-D-ribosyl)glycinamide from N(1)-(5-phospho-D-ribosyl)glycinamide (10-formyl THF route)
Step 1 of 1: phosphoribosylglycinamide formyltransferase 1 (EC 2.1.2.2). Genes: purN (DDE20_17945, A0A2T8HPG8)
  N(1)-(5-phospho-beta-D-ribosyl)glycinamide + (6R)-10-formyltetrahydrofolate = N(2)-formyl-N(1)-(5-phospho-beta-D-ribosyl)glycinamide + (6S)-5,6,7,8-tetrahydrofolate + H(+) [RHEA:15053]

Sub-pathway: 5-amino-1-(5-phospho-D-ribosyl)imidazole from N(2)-formyl-N(1)-(5-phospho-D-ribosyl)glycinamide
Step 1 of 2: phosphoribosylformylglycinamidine synthase (EC 6.3.5.3). Genes: purL (DDE20_01580, A0A2T8HY04), purS (DDE20_02145, A0A2T8HYF3)
  N(2)-formyl-N(1)-(5-phospho-beta-D-ribosyl)glycinamide + L-glutamine + ATP + H2O = 2-formamido-N(1)-(5-O-phospho-beta-D-ribosyl)acetamidine + L-glutamate + ADP + phosphate + H(+) [RHEA:17129]
Step 1 of 2: phosphoribosylformylglycinamidine synthase (EC 6.3.5.3); glutaminase (EC 3.5.1.2). Genes: purQ (DDE20_14460, A0A2T8HRI8)
  N(2)-formyl-N(1)-(5-phospho-beta-D-ribosyl)glycinamide + L-glutamine + ATP + H2O = 2-formamido-N(1)-(5-O-phospho-beta-D-ribosyl)acetamidine + L-glutamate + ADP + phosphate + H(+) [RHEA:17129]
  L-glutamine + H2O = L-glutamate + NH4(+) [RHEA:15889]
Step 2 of 2: phosphoribosylformylglycinamidine cyclo-ligase (EC 6.3.3.1). Genes: purM (DDE20_17940, A0A2T8HPJ0)
  2-formamido-N(1)-(5-O-phospho-beta-D-ribosyl)acetamidine + ATP = 5-amino-1-(5-phospho-beta-D-ribosyl)imidazole + ADP + phosphate + H(+) [RHEA:23032]

Sub-pathway: 5-amino-1-(5-phospho-D-ribosyl)imidazole-4-carboxylate from 5-amino-1-(5-phospho-D-ribosyl)imidazole (N5-CAIR route)
Step 1 of 2: 5-(carboxyamino)imidazole ribonucleotide synthase (EC 6.3.4.18). Genes: purK (DDE20_13950, A0A2T8HS07)
  5-amino-1-(5-phospho-beta-D-ribosyl)imidazole + hydrogencarbonate + ATP = 5-carboxyamino-1-(5-phospho-D-ribosyl)imidazole + ADP + phosphate + 2 H(+) [RHEA:19317]
Step 2 of 2: 5-(carboxyamino)imidazole ribonucleotide mutase (EC 5.4.99.18). Genes: purE (DDE20_13945, A0A2T8HS48)
  5-carboxyamino-1-(5-phospho-D-ribosyl)imidazole + H(+) = 5-amino-1-(5-phospho-D-ribosyl)imidazole-4-carboxylate [RHEA:13193]

Sub-pathway: 5-amino-1-(5-phospho-D-ribosyl)imidazole-4-carboxamide from 5-amino-1-(5-phospho-D-ribosyl)imidazole-4-carboxylate
Step 1 of 2: phosphoribosylaminoimidazolesuccinocarboxamide synthase (EC 6.3.2.6). Genes: purC (DDE20_02150, A0A2T8HY57)
  5-amino-1-(5-phospho-D-ribosyl)imidazole-4-carboxylate + L-aspartate + ATP = (2S)-2-[5-amino-1-(5-phospho-beta-D-ribosyl)imidazole-4-carboxamido]succinate + ADP + phosphate + 2 H(+) [RHEA:22628]
Step 2 of 2: adenylosuccinate lyase (EC 4.3.2.2). Genes: DDE20_01095 (A0A2T8HXQ0)
  (2S)-2-[5-amino-1-(5-phospho-beta-D-ribosyl)imidazole-4-carboxamido]succinate = 5-amino-1-(5-phospho-beta-D-ribosyl)imidazole-4-carboxamide + fumarate [RHEA:23920]
  N(6)-(1,2-dicarboxyethyl)-AMP = fumarate + AMP [RHEA:16853]

Sub-pathway: formate from 10-formyl-5,6,7,8-tetrahydrofolate
Step 1 of 1: formyltetrahydrofolate deformylase (EC 3.5.1.10). Genes: purU (DDE20_16770, A0A2T8HQ91), purU (DDE20_03880, A0A2T8HZ02)
  (6R)-10-formyltetrahydrofolate + H2O = (6S)-5,6,7,8-tetrahydrofolate + formate + H(+) [RHEA:19833]

Not placed at a step:
Other members. Genes: DDE20_07740 (A0A2T8HU54)
